Pathway: Streptomycin biosynthesis - Pseudomonas nunensis
KEGG pathway pnb00521
Organism: Pseudomonas nunensis (Prokaryotes > Bacteria > other Gammaproteobacteria > Pseudomonas)
Projected from a reference pathway through KEGG orthologs, so not all of it need apply to this organism.
Only part of this genome's gene assignments is listed here.
Class: Metabolism > Biosynthesis of other secondary metabolites

Streptomycin is an aminocyclitol-aminoglycoside antibiotic produced by Streptomyces griseus. Streptomycin consists of aminocyclitol (streptidine), 6-deoxyhexose (streptose), and N-methyl-L-glucosamine moieties, which are formed by independent biosynthetic pathways. All of the moieties are derived from D-glucose. The streptidine moiety is synthesized via myo-inositol, which is then oxidized at C-1 and transaminated to give scyllo-inosamine. After phosphorylation, the compound is transamidinated by arginine. The same procedure is repeated at the C-3 position. The streptose moiety is made from D-glucose via a dTDP-glucose pathway. The exact biosynthetic route for the N-methyl-L-glucosamine moiety is unknown, though the biosynthetic gene cluster have been proposed.

## dTDP-L-Rha biosynthesis, Glc-1P => dTDP-L-Rha (module M00793, complete in this genome)
1) D-Glucose 1-phosphate => dTDP-glucose. dTTP + D-Glucose 1-phosphate <=> Diphosphate + dTDP-glucose (R02328, EC 2.7.7.24). Catalysed by glucose-1-phosphate thymidylyltransferase: rfbA (NK667_04010).
2) dTDP-glucose => dTDP-4-oxo-6-deoxy-D-glucose. dTDP-glucose <=> dTDP-4-oxo-6-deoxy-D-glucose + H2O (R06513, EC 4.2.1.46). Catalysed by dTDP-glucose 4,6-dehydratase: rfbB (NK667_04000).
3) dTDP-4-oxo-6-deoxy-D-glucose => dTDP-4-dehydro-beta-L-rhamnose. Reaction R06514.
4) dTDP-4-dehydro-beta-L-rhamnose => dTDP-L-rhamnose. Reaction R02777.

## Further reactions
* D-Glucose 1-phosphate <=> D-Glucose 6-phosphate (R08639, EC 5.4.2.2). Catalysed by phosphoglucomutase: pgm (NK667_11420).
* 1D-myo-Inositol 3-phosphate => myo-Inositol. 1D-myo-Inositol 3-phosphate + H2O <=> myo-Inositol + Orthophosphate (R01187, EC 3.1.3.25). Catalysed by myo-inositol-1(or 4)-monophosphatase: suhB (NK667_01090).
* myo-Inositol => 2,4,6/3,5-Pentahydroxycyclohexanone. myo-Inositol + NAD+ <=> 2,4,6/3,5-Pentahydroxycyclohexanone + NADH + H+ (R01183, EC 1.1.1.18). Catalysed by myo-inositol 2-dehydrogenase / D-chiro-inositol 1-dehydrogenase: NK667_08705.
* D-Glucose => D-Glucose 6-phosphate. ATP + D-Glucose <=> ADP + D-Glucose 6-phosphate (R00299, EC 2.7.1.2). Catalysed by glucokinase: NK667_02415.

## Modules complete in this genome
* dTDP-L-Rha biosynthesis, Glc-1P => dTDP-L-Rha (M00793)
